Ribosome - Nisaea acidiphila
KEGG pathway naci03010
Organism: Nisaea acidiphila (Prokaryotes > Bacteria > Alphaproteobacteria > Nisaea)
Projected from a reference pathway through KEGG orthologs, so not all of it need apply to this organism.
Class: Genetic Information Processing > Translation

Genes:
- NUH88_04210: 16S ribosomal RNA [K01977]
- NUH88_13620: 16S ribosomal RNA [K01977]
- NUH88_15570: 16S ribosomal RNA [K01977]
- NUH88_04195: 23S ribosomal RNA [K01980]
- NUH88_13635: 23S ribosomal RNA [K01980]
- NUH88_15585: 23S ribosomal RNA [K01980]
- rrf (NUH88_04190): 5S ribosomal RNA [K01985]
- rrf (NUH88_13640): 5S ribosomal RNA [K01985]
- rrf (NUH88_15590): 5S ribosomal RNA [K01985]
- rpsA (NUH88_08705): 30S ribosomal protein S1 [K02945]
- rpsB (NUH88_01490): 30S ribosomal protein S2 [K02967]
- rpsC (NUH88_14755): 30S ribosomal protein S3 [K02982]
- rpsD (NUH88_19870): 30S ribosomal protein S4 [K02986]
- rpsE (NUH88_14810): 30S ribosomal protein S5 [K02988]
- rpsF (NUH88_18520): 30S ribosomal protein S6 [K02990]
- rpsG (NUH88_14705): 30S ribosomal protein S7 [K02992]
- rpsH (NUH88_14795): 30S ribosomal protein S8 [K02994]
- rpsI (NUH88_20875): 30S ribosomal protein S9 [K02996]
- rpsJ (NUH88_14720): 30S ribosomal protein S10 [K02946]
- rpsK (NUH88_14840): 30S ribosomal protein S11 [K02948]
- rpsL (NUH88_14700): 30S ribosomal protein S12 [K02950]
- rpsM (NUH88_14835): 30S ribosomal protein S13 [K02952]
- rpsN (NUH88_14790): 30S ribosomal protein S14 [K02954]
- rpsO (NUH88_10505): 30S ribosomal protein S15 [K02956]
- rpsP (NUH88_11425): 30S ribosomal protein S16 [K02959]
- rpsQ (NUH88_14770): 30S ribosomal protein S17 [K02961]
- rpsR (NUH88_18515): 30S ribosomal protein S18 [K02963]
- rpsS (NUH88_14745): 30S ribosomal protein S19 [K02965]
- rpsT (NUH88_10385): 30S ribosomal protein S20 [K02968]
- rpsU (NUH88_04770): 30S ribosomal protein S21 [K02970]
- rplA (NUH88_14675): 50S ribosomal protein L1 [K02863]
- rplB (NUH88_14740): 50S ribosomal protein L2 [K02886]
- rplC (NUH88_14725): 50S ribosomal protein L3 [K02906]
- rplD (NUH88_14730): 50S ribosomal protein L4 [K02926]
- rplE (NUH88_14785): 50S ribosomal protein L5 [K02931]
- rplF (NUH88_14800): 50S ribosomal protein L6 [K02933]
- rplI (NUH88_18505): 50S ribosomal protein L9 [K02939]
- rplJ (NUH88_14680): 50S ribosomal protein L10 [K02864]
- rplK (NUH88_14670): 50S ribosomal protein L11 [K02867]
- rplL (NUH88_14685): 50S ribosomal protein L7/L12 [K02935]
- rplM (NUH88_20870): 50S ribosomal protein L13 [K02871]
- rplN (NUH88_14775): 50S ribosomal protein L14 [K02874]
- rplO (NUH88_14820): 50S ribosomal protein L15 [K02876]
- rplP (NUH88_14760): 50S ribosomal protein L16 [K02878]
- rplQ (NUH88_14850): 50S ribosomal protein L17 [K02879]
- rplR (NUH88_14805): 50S ribosomal protein L18 [K02881]
- rplS (NUH88_11440): 50S ribosomal protein L19 [K02884]
- rplT (NUH88_06445): 50S ribosomal protein L20 [K02887]
- rplV (NUH88_14750): 50S ribosomal protein L22 [K02890]
- NUH88_14735: 50S ribosomal protein L23 [K02892]
- rplX (NUH88_14780): 50S ribosomal protein L24 [K02895]
- NUH88_06135: 50S ribosomal protein L25/general stress protein Ctc [K02897]
- rpmA (NUH88_11735): 50S ribosomal protein L27 [K02899]
- rpmB (NUH88_08160): 50S ribosomal protein L28 [K02902]
- rpmC (NUH88_14765): 50S ribosomal protein L29 [K02904]
- rpmD (NUH88_14815): 50S ribosomal protein L30 [K02907]
- rpmE (NUH88_08560): 50S ribosomal protein L31 [K02909]
- rpmF (NUH88_01905): 50S ribosomal protein L32 [K02911]
- rpmG (NUH88_04360): 50S ribosomal protein L33 [K02913]
- rpmH (NUH88_09870): 50S ribosomal protein L34 [K02914]
- rpmI (NUH88_06450): 50S ribosomal protein L35 [K02916]
- ykgO (NUH88_06250): type B 50S ribosomal protein L36 [K02919]
